Organism: Mycobacterium tuberculosis variant bovis AF2122/97. Proteins placed by automatic annotation (unreviewed entries).

Sub-pathway: L-homocysteine from O-succinyl-L-homoserine
Step 1 of 1. Genes: metZ (BQ2027_MB0397, A0A679LAV7)
  O-succinyl-L-homoserine + hydrogen sulfide = L-homocysteine + succinate [RHEA:27826]

Sub-pathway: L-methionine from L-homocysteine (MetH route)
Step 1 of 1: methionine synthase (EC 2.1.1.13). Genes: metH (BQ2027_MB2148C, A0A1R3Y112)
  (6S)-5-methyl-5,6,7,8-tetrahydrofolate + L-homocysteine = (6S)-5,6,7,8-tetrahydrofolate + L-methionine [RHEA:11172]

Pathway: L-methionine biosynthesis via de novo pathway (amino-acid biosynthesis) in Mycobacterium tuberculosis variant bovis AF2122/97.
